Pathway: D-Amino acid metabolism - Dendronephthya gigantea (soft corals)
KEGG pathway dgt00470
Organism: Dendronephthya gigantea (soft corals) (Eukaryotes > Animals > other Eumetazoa > Cnidarians)
Projected from a reference pathway through KEGG orthologs, so not all of it need apply to this organism.
Class: Metabolism > Metabolism of other amino acids

Reactions:
* cis-4-Hydroxy-D-proline => 1-Pyrroline-4-hydroxy-2-carboxylate. cis-4-Hydroxy-D-proline + Oxygen <=> 1-Pyrroline-4-hydroxy-2-carboxylate + Hydrogen peroxide (R04221, EC 1.4.3.3). Catalysed by D-amino-acid oxidase: 114525721, 114531568.
* D-Ornithine => 5-Amino-2-oxopentanoic acid. D-Ornithine + H2O + Oxygen <=> 5-Amino-2-oxopentanoic acid + Ammonia + Hydrogen peroxide (R02457, EC 1.4.3.3). Catalysed by D-amino-acid oxidase: 114525721, 114531568.
* D-Arginine => 5-Guanidino-2-oxopentanoate. D-Arginine + H2O + Oxygen <=> 5-Guanidino-2-oxopentanoate + Ammonia + Hydrogen peroxide (R02923, EC 1.4.3.3). Catalysed by D-amino-acid oxidase: 114525721, 114531568.
* D-Aspartate => Oxaloacetate. D-Aspartate + H2O + Oxygen <=> Oxaloacetate + Ammonia + Hydrogen peroxide (R00359, EC 1.4.3.1). Catalysed by D-aspartate oxidase: 114528439.
* D-Glutamate => 5-Oxo-D-proline. D-Glutamate <=> 5-Oxo-D-proline + H2O (R01583, EC 4.2.1.48). Catalysed by D-glutamate cyclase: 114520257.
* L-Serine <=> D-Serine (R00589, EC 5.1.1.18). Catalysed by serine racemase: 114523541, 114523542.
* D-Serine <=> Pyruvate. D-Serine <=> Pyruvate + Ammonia (R00221, EC 4.3.1.18). Catalysed by D-serine ammonia-lyase: 114531621.
* D-Proline => 1-Pyrroline-2-carboxylate. D-Proline + Oxygen <=> 1-Pyrroline-2-carboxylate + Hydrogen peroxide (R02894, EC 1.4.3.3). Catalysed by D-amino-acid oxidase: 114525721, 114531568.
